# Vesicle trafficking > retrograde trafficking > protein cargo receptor activities

Organism: Arabidopsis thaliana
Source: MapMan bin assignment (MapMan store resource 532)

Vesicle trafficking > retrograde trafficking > protein cargo receptor activities > cargo receptor (ERV-A) (3):
- AT1G22200 (Endoplasmic reticulum vesicle transporter protein)
- AT1G36050 (Endoplasmic reticulum vesicle transporter protein)
- AT3G22290 (Endoplasmic reticulum vesicle transporter protein)

Vesicle trafficking > retrograde trafficking > protein cargo receptor activities > cargo receptor (ERV-B) (1):
- AT3G22290 (Endoplasmic reticulum vesicle transporter protein)

Vesicle trafficking > retrograde trafficking > protein cargo receptor activities > cargo receptor (PDI-C) (3):
AT1G50950, PDIL5-4, PDIL5-3

Vesicle trafficking > retrograde trafficking > protein cargo receptor activities > K/HDEL-signature cargo receptor (ERD2) (2):
ERD2, ERD2B

Vesicle trafficking > retrograde trafficking > protein cargo receptor activities > membrane protein cargo receptor (RER1) (4):
AT2G18240 ATRER1A ATRER1C1 RER1B

Identifier: 22.2.2
Parent bin: Vesicle trafficking > retrograde trafficking
Child terms with annotated genes: Vesicle trafficking > retrograde trafficking > protein cargo receptor activities > cargo receptor (ERV-A) (3); Vesicle trafficking > retrograde trafficking > protein cargo receptor activities > cargo receptor (ERV-B) (1); Vesicle trafficking > retrograde trafficking > protein cargo receptor activities > cargo receptor (PDI-C) (3); Vesicle trafficking > retrograde trafficking > protein cargo receptor activities > K/HDEL-signature cargo receptor (ERD2) (2); Vesicle trafficking > retrograde trafficking > protein cargo receptor activities > membrane protein cargo receptor (RER1) (4)
